# Tyrosine metabolism - Peribacillus sp. R9-11
KEGG pathway peri00350
Organism: Peribacillus sp. R9-11 (Prokaryotes > Bacteria > Bacilli > Peribacillus)
Projected from a reference pathway through KEGG orthologs, so not all of it need apply to this organism.
Class: Metabolism > Amino acid metabolism

Tyrosine degradation, tyrosine => homogentisate (module M00044, partly present)
Step 1: L-Tyrosine => 3-(4-Hydroxyphenyl)pyruvate. L-Tyrosine + 2-Oxoglutarate <=> 3-(4-Hydroxyphenyl)pyruvate + L-Glutamate (R00734, EC 2.6.1.1, 2.6.1.9). Catalysed by aspartate aminotransferase: RE409_17780; histidinol-phosphate aminotransferase: hisC (RE409_05880), hisC (RE409_17910). Alternatively: L-Tyrosine + H2O + Oxygen <=> 3-(4-Hydroxyphenyl)pyruvate + Ammonia + Hydrogen peroxide (R00729, EC 1.4.3.2). Catalysed by L-amino-acid oxidase: RE409_30475.
Step 2: 3-(4-Hydroxyphenyl)pyruvate => Homogentisate. 3-(4-Hydroxyphenyl)pyruvate + Oxygen <=> Homogentisate + CO2 (R02521, EC 1.13.11.27). Catalysed by 4-hydroxyphenylpyruvate dioxygenase: hppD (RE409_06160).
Step 3: Homogentisate => 4-Maleylacetoacetate. Homogentisate + Oxygen <=> 4-Maleylacetoacetate (R02519, EC 1.13.11.5). Catalysed by homogentisate 1,2-dioxygenase: RE409_06145.
Step 4: 4-Maleylacetoacetate => 4-Fumarylacetoacetate. Reaction R03181. No gene is listed for this step.
Step 5: 4-Fumarylacetoacetate => Acetoacetate + Fumarate. Acetoacetate + Fumarate <=> 4-Fumarylacetoacetate + H2O (R01364, EC 3.7.1.2). Catalysed by fumarylacetoacetase: fahA (RE409_06150).

Further reactions
- 2,5-Dihydroxybenzoate => Maleylpyruvate. 2,5-Dihydroxybenzoate + Oxygen <=> Maleylpyruvate (R02656, EC 1.13.11.4). Catalysed by gentisate 1,2-dioxygenase: RE409_06815.
- 4-Hydroxyphenylacetate => 3,4-Dihydroxyphenylacetate. 4-Hydroxyphenylacetate + Oxygen + NADH + H+ <=> 3,4-Dihydroxyphenylacetate + NAD+ + H2O (R02698, EC 1.14.14.9). Catalysed by FAD reductase [NAD(P)H]: RE409_29385.
- Succinate semialdehyde => Succinate. Succinate semialdehyde + NAD+ + H2O <=> Succinate + NADH + H+ (R00713, EC 1.2.1.16). Catalysed by succinate-semialdehyde dehydrogenase / glutarate-semialdehyde dehydrogenase: RE409_02640, RE409_14480, RE409_27950.
- Succinate semialdehyde => Succinate. Succinate semialdehyde + NADP+ + H2O <=> Succinate + NADPH + H+ (R00714, EC 1.2.1.16, 1.2.1.79). Catalysed by succinate-semialdehyde dehydrogenase / glutarate-semialdehyde dehydrogenase: RE409_02640, RE409_14480, RE409_27950.
- 3-Hydroxyphenylacetate => 3,4-Dihydroxyphenylacetate. 3-Hydroxyphenylacetate + Oxygen + NADH + H+ <=> 3,4-Dihydroxyphenylacetate + NAD+ + H2O (R03299, EC 1.14.14.9). Catalysed by FAD reductase [NAD(P)H]: RE409_29385.
- 3,4-Dihydroxyphenylethyleneglycol <=> 3,4-Dihydroxymandelaldehyde. 3,4-Dihydroxyphenylethyleneglycol + NAD+ <=> 3,4-Dihydroxymandelaldehyde + NADH + H+ (R04880, EC 1.1.1.1). Catalysed by S-(hydroxymethyl)glutathione dehydrogenase / alcohol dehydrogenase: RE409_28010; alcohol dehydrogenase, propanol-preferring: adhP (RE409_02300).
